One subsystem of EMBL GEMs Lactobacillus oeni DSM 19972, a genome-scale metabolic model of Lactobacillus oeni DSM 19972: 3 reactions and 5 genes.
The model file names no subsystems; reactions are grouped by the subsystem or pathway that their identifiers have in BiGG, VMH, KEGG or MetaCyc, so a group may be only a fragment of its pathway.

1. Murein polymerizing transglycosylase
   2 Undecaprenyl-diphospho-N-acetylmuramoyl-(N-acetylglucosamine)-L-ala-D-glu-meso-2,6-diaminopimeloyl-D-ala-D-ala [cytosol] -> 2 H+ [cytosol] + 2 Undecaprenyl diphosphate [cytosol] + Two linked disacharide pentapeptide murein units (uncrosslinked, middle of chain) [periplasm]
   Genes: WP_057896575.1 or WP_057896625.1 or WP_057896720.1

2. Murein crosslinking transpeptidase 1A:(A2pm->D-ala) (periplasm)
   Two linked disacharide pentapeptide murein units (uncrosslinked, middle of chain) -> D-Alanine + Two disacharide linked murein units, pentapeptide crosslinked tetrapeptide (A2pm->D-ala) (middle of chain)  (periplasm)
   Genes: WP_057896575.1 or WP_057896669.1

3. Murein D,D-carboxypeptidase (murein5px4p) (periplasm), EC 3.4.16.4
   H2O + Two disacharide linked murein units, pentapeptide crosslinked tetrapeptide (A2pm->D-ala) (middle of chain) -> D-Alanine + Two disacharide linked murein units, tetrapeptide corsslinked tetrapeptide (A2pm->D-ala) (middle of chain)  (periplasm)
   Genes: WP_057895765.1

Subsystem: Murein Biosynthesis